Alpha-ribazole biosynthesis in Mycobacterium celatum

Class: Nucleoside biosynthesis. Proteins placed by automatic annotation (unreviewed entries).

Sub-pathway: alpha-ribazole from 5,6-dimethylbenzimidazole
Step 1 of 2: nicotinate-nucleotide--dimethylbenzimidazole phosphoribosyltransferase (EC 2.4.2.21). Genes: cobT (AWB95_12260, A0A1X1RQW9)
  5,6-dimethylbenzimidazole + nicotinate beta-D-ribonucleotide = alpha-ribazole 5'-phosphate + nicotinate + H(+) [RHEA:11196]
